UDP-alpha-D-glucuronate biosynthesis in Nonlabens tegetincola

Class: Nucleotide-sugar biosynthesis. Proteins placed by automatic annotation (unreviewed entries).

Sub-pathway: UDP-alpha-D-glucuronate from UDP-alpha-D-glucose
Step 1 of 1: UDP-glucose 6-dehydrogenase (EC 1.1.1.22). Genes: JCM19294_514 (A0A090Q5L1)
  UDP-alpha-D-glucose + 2 NAD(+) + H2O = UDP-alpha-D-glucuronate + 2 NADH + 3 H(+) [RHEA:23596]
